Organism: Salvia bowleyana
Source: MapMan bin assignment (PLAZA 5.0)

Phosphoglucan phosphatase (1):
SalBow4G3094

Phosphoglucan phosphatase (1):
SalBow3G4330

Alpha-amylase-binding scaffold protein (1):
SalBow1G1924

MapMan bin: Carbohydrate metabolism > starch metabolism > degradation > dephosphorylation
Identifier: 3.2.3.2
Parent bin: Carbohydrate metabolism > starch metabolism > degradation
Child terms with annotated genes: Carbohydrate metabolism > starch metabolism > degradation > dephosphorylation > phosphoglucan phosphatase (SEX4) (1); Carbohydrate metabolism > starch metabolism > degradation > dephosphorylation > phosphoglucan phosphatase (LSF2) (1); Carbohydrate metabolism > starch metabolism > degradation > dephosphorylation > alpha-amylase-binding scaffold protein (LSF1) (1)
